EMBL GEMs Bryobacter aggregatus MPL3: Transport, Inner Membrane
Organism: Bryobacter aggregatus MPL3
101 reactions and 44 genes.
The model file names no subsystems; reactions are grouped by the subsystem or pathway that their identifiers have in BiGG, VMH, KEGG or MetaCyc, so a group may be only a fragment of its pathway.

1. 1,2 diacylglycerol transport via flipping (periplasm to cytoplasm, n-C18:0) (12DGR180tipp)
   1,2-Diacyl-sn-glycerol (dioctadecanoyl, n-C18:0) [periplasm] => 1,2-Diacyl-sn-glycerol (dioctadecanoyl, n-C18:0) [cytosol]

2. 2-Acyl-sn-glycero-3-phosphoglycerol (n-C18:0) transporter via facilitated diffusion (periplasm) (2AGPG180tipp)
   2-Acyl-sn-glycero-3-phosphoglycerol (n-C18:0) [periplasm] => 2-Acyl-sn-glycero-3-phosphoglycerol (n-C18:0) [cytosol]

3. 2DHGLCNkt tpp (2DHGLCNkt_tpp)
   H+ [periplasm] + 2-Dehydro-D-gluconate [periplasm] => H+ [cytosol] + 2-Dehydro-D-gluconate [cytosol]
   Genes: WP_031498255.1

4. 3,4DHBZ1t LPAREN pp RPAREN (3_4DHBZ1t_pp)
   H+ [periplasm] + 3,4-Dihydroxybenzoate [periplasm] <=> H+ [cytosol] + 3,4-Dihydroxybenzoate [cytosol]

5. 4 hydroxyphenylacetate transport in via proton symport periplasm (4HOXPACt2pp)
   H+ [periplasm] + 4-Hydroxyphenylacetate [periplasm] => H+ [cytosol] + 4-Hydroxyphenylacetate [cytosol]
   Genes: WP_080507492.1

6. 4-hydroxy-L-threonine transport (4HTHRtrpp)
   H+ [periplasm] + 4-Hydroxy-L-threonine [periplasm] <=> 4-Hydroxy-L-threonine [cytosol] + H+ [cytosol]

7. Adenine transport via proton symport (reversible) (periplasm) (ADEt2rpp)
   Adenine [periplasm] + H+ [periplasm] <=> Adenine [cytosol] + H+ [cytosol]
   Genes: WP_031498767.1

8. Adenosine transport in via proton symport (periplasm) (ADNt2pp)
   Adenosine [periplasm] + H+ [periplasm] <=> Adenosine [cytosol] + H+ [cytosol]

9. D-alanyl-D-alanine (DalaDala) transport via ABC system (periplasm) (ALAALAabcpp)
   ATP [cytosol] + H2O [cytosol] + D-Alanyl-D-alanine [periplasm] => ADP [cytosol] + D-Alanyl-D-alanine [cytosol] + H+ [cytosol] + Phosphate [cytosol]

10. Arsenite transporter via sodium antiport (periplasm) (ASO3t4pp)
   Arsenite [cytosol] + Sodium [periplasm] => Sodium [cytosol] + Arsenite [periplasm]
   Genes: WP_031497806.1

11. Arsenite efflux via ATP hydrolysis (periplasm) (ASO3t8pp), EC 3.6.3.16
   Arsenite [cytosol] + ATP [cytosol] + H2O [cytosol] => ADP [cytosol] + H+ [cytosol] + Phosphate [cytosol] + Arsenite [periplasm]
   Genes: WP_031496352.1

12. L-aspartate transport in via proton symport (periplasm) (ASPt2pp)
   L-Aspartate [periplasm] + H+ [periplasm] => L-Aspartate [cytosol] + H+ [cytosol]
   Genes: WP_051670656.1

13. Butanesulfonate transport via ABC system (periplasm) (BUTSO3abcpp)
   ATP [cytosol] + H2O [cytosol] + Butanesulfonate [periplasm] => ADP [cytosol] + Butanesulfonate [cytosol] + H+ [cytosol] + Phosphate [cytosol]

14. Butyrate transport via proton symport, reversible (periplasm) (BUTt2rpp)
   Butyrate (n-C4:0) [periplasm] + H+ [periplasm] <=> Butyrate (n-C4:0) [cytosol] + H+ [cytosol]

15. CO2 transporter via diffusion (periplasm) (CO2tpp)
   CO2 [periplasm] <=> CO2 [cytosol]
   Genes: none (spontaneous)

16. D-alanine transport in via proton symport (periplasm) (DALAt2pp)
   D-Alanine [periplasm] + H+ [periplasm] => D-Alanine [cytosol] + H+ [cytosol]

17. D-arabinose transport via proton antiport (periplasm) (DARBt3ipp)
   H+ [periplasm] + D Arabinose [cytosol] => H+ [cytosol] + D Arabinose [periplasm]
   Genes: WP_080508104.1

18. D-lactate transport via proton symport (periplasm) (D_LACt2pp)
   H+ [periplasm] + D-Lactate [periplasm] <=> H+ [cytosol] + D-Lactate [cytosol]
   Genes: WP_031500414.1

19. Ethanesulfonate transport via ABC system (periplasm) (ETHSO3abcpp)
   ATP [cytosol] + H2O [cytosol] + Ethanesulfonate [periplasm] => ADP [cytosol] + Ethanesulfonate [cytosol] + H+ [cytosol] + Phosphate [cytosol]

20. Ethanol reversible transport via diffusion (periplasm) (ETOHtrpp)
   Ethanol [periplasm] <=> Ethanol [cytosol]
   Genes: none (spontaneous)

21. Enterochelin transport (secretion) (FEENTERtpp)
   Enterochelin [cytosol] + H+ [periplasm] => H+ [cytosol] + Enterochelin [periplasm]
   Genes: WP_051670382.1

22. D-fructose transport via PEP:Pyr PTS (periplasm) (FRUptspp)
   Phosphoenolpyruvate [cytosol] + D-Fructose [periplasm] => D-Fructose 1-phosphate [cytosol] + Pyruvate [cytosol]

23. Sn-glycerol-3-phosphocholine transport via ABC system (periplasm) (G3PCabcpp)
   ATP [cytosol] + H2O [cytosol] + Sn-Glycero-3-phosphocholine [periplasm] => ADP [cytosol] + Sn-Glycero-3-phosphocholine [cytosol] + H+ [cytosol] + Phosphate [cytosol]

24. Sn-glycerol-3-phosphoethanolamine transport via ABC system (periplasm) (G3PEabcpp)
   ATP [cytosol] + H2O [cytosol] + Sn-Glycero-3-phosphoethanolamine [periplasm] => ADP [cytosol] + Sn-Glycero-3-phosphoethanolamine [cytosol] + H+ [cytosol] + Phosphate [cytosol]

25. Sn-glycerol-3-phosphoglycerol transport via ABC system (periplasm) (G3PGabcpp)
   ATP [cytosol] + H2O [cytosol] + Glycerophosphoglycerol [periplasm] => ADP [cytosol] + Glycerophosphoglycerol [cytosol] + H+ [cytosol] + Phosphate [cytosol]

26. L-galactonate transport via proton symport (periplasm) (GALCTNLt2pp)
   L-Galactonate [periplasm] + H+ [periplasm] => L-Galactonate [cytosol] + H+ [cytosol]
   Genes: WP_080507492.1 or WP_080508058.1

27. D-galactonate transport via proton symport (periplasm) (GALCTNt2pp)
   D-Galactonate [periplasm] + H+ [periplasm] => D-Galactonate [cytosol] + H+ [cytosol]
   Genes: WP_080508058.1

28. D-galactarte transport via proton symport, reversible (periplasm) (GALCTt2rpp)
   D-Galactarate [periplasm] + H+ [periplasm] <=> D-Galactarate [cytosol] + H+ [cytosol]
   Genes: WP_080508058.1

29. D-galacturonate transport via proton symport, reversible (periplasm) (GALURt2rpp)
   D-Galacturonate [periplasm] + H+ [periplasm] <=> D-Galacturonate [cytosol] + H+ [cytosol]
   Genes: WP_031496434.1 or WP_031499596.1 or WP_080508166.1

30. D-gluconate transport via proton symport, reversible (periplasm) (GLCNt2rpp)
   D-Gluconate [periplasm] + H+ [periplasm] <=> D-Gluconate [cytosol] + H+ [cytosol]
   Genes: WP_031498960.1

31. D-glucuronate transport via proton symport, reversible (periplasm) (GLCURt2rpp)
   D-Glucuronate [periplasm] + H+ [periplasm] <=> D-Glucuronate [cytosol] + H+ [cytosol]
   Genes: WP_031496434.1 or WP_031499596.1 or WP_080508166.1

32. L-glutamate transport via proton symport, reversible (periplasm) (GLUt2rpp)
   L-Glutamate [periplasm] + H+ [periplasm] <=> L-Glutamate [cytosol] + H+ [cytosol]
   Genes: WP_051670656.1

33. Glyceraldehyde facilitated diffusion (periplasm) (GLYALDtpp)
   D-Glyceraldehyde [periplasm] <=> D-Glyceraldehyde [cytosol]
   Genes: WP_031500400.1

34. Glycolate transport via proton symport, reversible (periplasm) (GLYCLTt2rpp)
   Glycolate [periplasm] + H+ [periplasm] <=> Glycolate [cytosol] + H+ [cytosol]
   Genes: WP_031500414.1

35. Glycerol transport via channel (periplasm) (GLYCtpp)
   Glycerol [cytosol] <=> Glycerol [periplasm]
   Genes: WP_031500400.1 (can also be spontaneous)

36. Guanosine transport in via proton symport (periplasm) (GSNt2pp)
   Guanosine [periplasm] + H+ [periplasm] => Guanosine [cytosol] + H+ [cytosol]

37. Glutathione export via ABC system (cytoplasm to periplasm) (GTHRDabc2pp)
   ATP [cytosol] + Reduced glutathione [cytosol] + H2O [cytosol] => ADP [cytosol] + H+ [cytosol] + Phosphate [cytosol] + Reduced glutathione [periplasm]
   Genes: WP_035958798.1

38. H2O transport via diffusion (periplasm) (H2Otpp)
   H2O [periplasm] <=> H2O [cytosol]
   Genes: WP_031498383.1 (can also be spontaneous)

39. Hexanoate transport via proton symport, reversible (periplasm) (HEXt2rpp)
   H+ [periplasm] + Hexanoate (n-C6:0) [periplasm] <=> H+ [cytosol] + Hexanoate (n-C6:0) [cytosol]

40. L-isoleucine transport via ABC system (periplasm) (ILEabcpp)
   ATP [cytosol] + H2O [cytosol] + L-Isoleucine [periplasm] => ADP [cytosol] + H+ [cytosol] + L-Isoleucine [cytosol] + Phosphate [cytosol]

41. Na+/myo-inositol symporter (periplasm) (INOSTt4pp)
   Myo-Inositol [periplasm] + Sodium [periplasm] => Myo-Inositol [cytosol] + Sodium [cytosol]
   Genes: WP_051670748.1 or WP_080508205.1

42. Isethionate transport via ABC system (periplasm) (ISETACabcpp)
   ATP [cytosol] + H2O [cytosol] + Isethionic acid [periplasm] => ADP [cytosol] + H+ [cytosol] + Isethionic acid [cytosol] + Phosphate [cytosol]

43. KDO(2)-lipid IV A transport via ABC system (periplasm) (K2L4Aabcpp)
   ATP [cytosol] + H2O [cytosol] + KDO(2)-lipid IV(A) [cytosol] => ADP [cytosol] + H+ [cytosol] + Phosphate [cytosol] + KDO(2)-lipid IV(A) [periplasm]
   Genes: WP_031496964.1 or WP_031497415.1

44. L-lactate reversible transport via proton symport (periplasm) (L_LACt2rpp)
   H+ [periplasm] + L-Lactate [periplasm] <=> H+ [cytosol] + L-Lactate [cytosol]
   Genes: WP_031500414.1

45. Methanol reversible transport via diffusion (periplasm) (MEOHtrpp)
   Methanol [periplasm] <=> Methanol [cytosol]
   Genes: none (spontaneous)

46. Oxalate:Formate antiporter (periplasm) (OXFOt4pp)
   Formate [cytosol] + Oxalate [periplasm] <=> Oxalate [cytosol] + Formate [periplasm]
   Genes: WP_031500984.1

47. Phosphatidate transport via ABC system (n-C12:0, periplasm) (PA120abcpp)
   ATP [cytosol] + H2O [cytosol] + 1,2-didodecanoyl-sn-glycerol 3-phosphate [cytosol] => ADP [cytosol] + H+ [cytosol] + Phosphate [cytosol] + 1,2-didodecanoyl-sn-glycerol 3-phosphate [periplasm]
   Genes: WP_031496964.1 or WP_031497415.1

48. Phosphatidate transport via ABC system (n-C14:0, periplasm) (PA140abcpp)
   ATP [cytosol] + H2O [cytosol] + 1,2-ditetradecanoyl-sn-glycerol 3-phosphate [cytosol] => ADP [cytosol] + H+ [cytosol] + Phosphate [cytosol] + 1,2-ditetradecanoyl-sn-glycerol 3-phosphate [periplasm]
   Genes: WP_031496964.1 or WP_031497415.1

49. Phosphatidate transport via ABC system (n-C14:1, periplasm) (PA141abcpp)
   ATP [cytosol] + H2O [cytosol] + 1,2-ditetradec-7-enoyl-sn-glycerol 3-phosphate [cytosol] => ADP [cytosol] + H+ [cytosol] + Phosphate [cytosol] + 1,2-ditetradec-7-enoyl-sn-glycerol 3-phosphate [periplasm]
   Genes: WP_031496964.1 or WP_031497415.1

50. Phosphatidate transport via ABC system (n-C16:0, periplasm) (PA160abcpp)
   ATP [cytosol] + H2O [cytosol] + 1,2-dihexadecanoyl-sn-glycerol 3-phosphate [cytosol] => ADP [cytosol] + H+ [cytosol] + Phosphate [cytosol] + 1,2-dihexadecanoyl-sn-glycerol 3-phosphate [periplasm]
   Genes: WP_031496964.1 or WP_031497415.1

51. Phosphatidate transport via ABC system (n-C16:1, periplasm) (PA161abcpp)
   ATP [cytosol] + H2O [cytosol] + 1,2-dihexadec-9-enoyl-sn-glycerol 3-phosphate [cytosol] => ADP [cytosol] + H+ [cytosol] + Phosphate [cytosol] + 1,2-dihexadec-9-enoyl-sn-glycerol 3-phosphate [periplasm]
   Genes: WP_031496964.1 or WP_031497415.1

52. Phosphatidate transport via ABC system (n-C18:0, periplasm) (PA180abcpp)
   ATP [cytosol] + H2O [cytosol] + 1,2-dioctadecanoyl-sn-glycerol 3-phosphate [cytosol] => ADP [cytosol] + H+ [cytosol] + Phosphate [cytosol] + 1,2-dioctadecanoyl-sn-glycerol 3-phosphate [periplasm]
   Genes: WP_031496964.1 or WP_031497415.1

53. Phosphatidate transport via ABC system (n-C18:1, periplasm) (PA181abcpp)
   ATP [cytosol] + H2O [cytosol] + 1,2-dioctadec-11-enoyl-sn-glycerol 3-phosphate [cytosol] => ADP [cytosol] + H+ [cytosol] + Phosphate [cytosol] + 1,2-dioctadec-11-enoyl-sn-glycerol 3-phosphate [periplasm]
   Genes: WP_031496964.1 or WP_031497415.1

54. Phenylacetic acid transport via sodium symport MSF (PACt3)
   Sodium [periplasm] + Phenylacetic acid [periplasm] <=> Sodium [cytosol] + Phenylacetic acid [cytosol]

55. Phosphatidylethanolamine transport via ABC system (n-C12:0, periplasm) (PE120abcpp)
   ATP [cytosol] + H2O [cytosol] + Phosphatidylethanolamine (didodecanoyl, n-C12:0) [cytosol] => ADP [cytosol] + H+ [cytosol] + Phosphate [cytosol] + Phosphatidylethanolamine (didodecanoyl, n-C12:0) [periplasm]
   Genes: WP_031496964.1 or WP_031497415.1

56. Phosphatidylethanolamine transport via ABC system (n-C14:0, periplasm) (PE140abcpp)
   ATP [cytosol] + H2O [cytosol] + Phosphatidylethanolamine (ditetradecanoyl, n-C14:0) [cytosol] => ADP [cytosol] + H+ [cytosol] + Phosphate [cytosol] + Phosphatidylethanolamine (ditetradecanoyl, n-C14:0) [periplasm]
   Genes: WP_031496964.1 or WP_031497415.1

57. Phosphatidylethanolamine transport via ABC system (n-C14:1, periplasm) (PE141abcpp)
   ATP [cytosol] + H2O [cytosol] + Phosphatidylethanolamine (ditetradec-7-enoyl, n-C14:1) [cytosol] => ADP [cytosol] + H+ [cytosol] + Phosphate [cytosol] + Phosphatidylethanolamine (ditetradec-7-enoyl, n-C14:1) [periplasm]
   Genes: WP_031496964.1 or WP_031497415.1

58. Phosphatidylethanolamine transport via ABC system (n-C16:0, periplasm) (PE160abcpp)
   ATP [cytosol] + H2O [cytosol] + Phosphatidylethanolamine (dihexadecanoyl, n-C16:0) [cytosol] => ADP [cytosol] + H+ [cytosol] + Phosphate [cytosol] + Phosphatidylethanolamine (dihexadecanoyl, n-C16:0) [periplasm]
   Genes: WP_031496964.1 or WP_031497415.1

59. Phosphatidylethanolamine transport via ABC system (n-C16:1, periplasm) (PE161abcpp)
   ATP [cytosol] + H2O [cytosol] + Phosphatidylethanolamine (dihexadec-9enoyl, n-C16:1) [cytosol] => ADP [cytosol] + H+ [cytosol] + Phosphate [cytosol] + Phosphatidylethanolamine (dihexadec-9enoyl, n-C16:1) [periplasm]
   Genes: WP_031496964.1 or WP_031497415.1

60. Phosphatidylethanolamine transport via ABC system (n-C18:0, periplasm) (PE180abcpp)
   ATP [cytosol] + H2O [cytosol] + Phosphatidylethanolamine (dioctadecanoyl, n-C18:0) [cytosol] => ADP [cytosol] + H+ [cytosol] + Phosphate [cytosol] + Phosphatidylethanolamine (dioctadecanoyl, n-C18:0) [periplasm]
   Genes: WP_031496964.1 or WP_031497415.1

61. Phosphatidylethanolamine transport via ABC system (n-C18:1, periplasm) (PE181abcpp)
   ATP [cytosol] + H2O [cytosol] + Phosphatidylethanolamine (dioctadec-11-enoyl, n-C18:1) [cytosol] => ADP [cytosol] + H+ [cytosol] + Phosphate [cytosol] + Phosphatidylethanolamine (dioctadec-11-enoyl, n-C18:1) [periplasm]
   Genes: WP_031496964.1 or WP_031497415.1

62. Phosphatidylglycerol transport via ABC system (n-C12:0, periplasm) (PG120abcpp)
   ATP [cytosol] + H2O [cytosol] + Phosphatidylglycerol (didodecanoyl, n-C12:0) [cytosol] => ADP [cytosol] + H+ [cytosol] + Phosphate [cytosol] + Phosphatidylglycerol (didodecanoyl, n-C12:0) [periplasm]
   Genes: WP_031496964.1 or WP_031497415.1

63. Phosphatidylglycerol transport via ABC system (n-C14:0, periplasm) (PG140abcpp)
   ATP [cytosol] + H2O [cytosol] + Phosphatidylglycerol (ditetradecanoyl, n-C14:0) [cytosol] => ADP [cytosol] + H+ [cytosol] + Phosphate [cytosol] + Phosphatidylglycerol (ditetradecanoyl, n-C14:0) [periplasm]
   Genes: WP_031496964.1 or WP_031497415.1

64. Phosphatidylglycerol transport via ABC system (n-C14:1, periplasm) (PG141abcpp)
   ATP [cytosol] + H2O [cytosol] + Phosphatidylglycerol (ditetradec-7-enoyl, n-C14:1) [cytosol] => ADP [cytosol] + H+ [cytosol] + Phosphate [cytosol] + Phosphatidylglycerol (ditetradec-7-enoyl, n-C14:1) [periplasm]
   Genes: WP_031496964.1 or WP_031497415.1

65. Phosphatidylglycerol transport via ABC system (n-C16:0, periplasm) (PG160abcpp)
   ATP [cytosol] + H2O [cytosol] + Phosphatidylglycerol (dihexadecanoyl, n-C16:0) [cytosol] => ADP [cytosol] + H+ [cytosol] + Phosphate [cytosol] + Phosphatidylglycerol (dihexadecanoyl, n-C16:0) [periplasm]
   Genes: WP_031496964.1 or WP_031497415.1

66. Phosphatidylglycerol transport via ABC system (n-C16:1, periplasm) (PG161abcpp)
   ATP [cytosol] + H2O [cytosol] + Phosphatidylglycerol (dihexadec-9-enoyl, n-C16:1) [cytosol] => ADP [cytosol] + H+ [cytosol] + Phosphate [cytosol] + Phosphatidylglycerol (dihexadec-9-enoyl, n-C16:1) [periplasm]
   Genes: WP_031496964.1 or WP_031497415.1

67. Phosphatidylglycerol transport via ABC system (n-C18:0, periplasm) (PG180abcpp)
   ATP [cytosol] + H2O [cytosol] + Phosphatidylglycerol (dioctadecanoyl, n-C18:0) [cytosol] => ADP [cytosol] + H+ [cytosol] + Phosphate [cytosol] + Phosphatidylglycerol (dioctadecanoyl, n-C18:0) [periplasm]
   Genes: WP_031496964.1 or WP_031497415.1

68. Phosphatidylglycerol transport via ABC system (n-C18:1, periplasm) (PG181abcpp)
   ATP [cytosol] + H2O [cytosol] + Phosphatidylglycerol (dioctadec-11-enoyl, n-C18:1) [cytosol] => ADP [cytosol] + H+ [cytosol] + Phosphate [cytosol] + Phosphatidylglycerol (dioctadec-11-enoyl, n-C18:1) [periplasm]
   Genes: WP_031496964.1 or WP_031497415.1

69. Phosphatidylglycerophosphate transport via ABC system (n-C12:0, periplasm) (PGP120abcpp)
   ATP [cytosol] + H2O [cytosol] + Phosphatidylglycerophosphate (didodecanoyl, n-C12:0) [cytosol] => ADP [cytosol] + H+ [cytosol] + Phosphate [cytosol] + Phosphatidylglycerophosphate (didodecanoyl, n-C12:0) [periplasm]
   Genes: WP_031496964.1 or WP_031497415.1

70. Phosphatidylglycerophosphate transport via ABC system (n-C14:0, periplasm) (PGP140abcpp)
   ATP [cytosol] + H2O [cytosol] + Phosphatidylglycerophosphate (ditetradecanoyl, n-C14:0) [cytosol] => ADP [cytosol] + H+ [cytosol] + Phosphate [cytosol] + Phosphatidylglycerophosphate (ditetradecanoyl, n-C14:0) [periplasm]
   Genes: WP_031496964.1 or WP_031497415.1

71. Phosphatidylglycerophosphate transport via ABC system (n-C14:1, periplasm) (PGP141abcpp)
   ATP [cytosol] + H2O [cytosol] + Phosphatidylglycerophosphate (ditetradec-7-enoyl, n-C14:1) [cytosol] => ADP [cytosol] + H+ [cytosol] + Phosphate [cytosol] + Phosphatidylglycerophosphate (ditetradec-7-enoyl, n-C14:1) [periplasm]
   Genes: WP_031496964.1 or WP_031497415.1

72. Phosphatidylglycerophosphate transport via ABC system (n-C16:0, periplasm) (PGP160abcpp)
   ATP [cytosol] + H2O [cytosol] + Phosphatidylglycerophosphate (dihexadecanoyl, n-C16:0) [cytosol] => ADP [cytosol] + H+ [cytosol] + Phosphate [cytosol] + Phosphatidylglycerophosphate (dihexadecanoyl, n-C16:0) [periplasm]
   Genes: WP_031496964.1 or WP_031497415.1

73. Phosphatidylglycerophosphate transport via ABC system (n-C16:1, periplasm) (PGP161abcpp)
   ATP [cytosol] + H2O [cytosol] + Phosphatidylglycerophosphate (dihexadec-9-enoyl, n-C16:1) [cytosol] => ADP [cytosol] + H+ [cytosol] + Phosphate [cytosol] + Phosphatidylglycerophosphate (dihexadec-9-enoyl, n-C16:1) [periplasm]
   Genes: WP_031496964.1 or WP_031497415.1

74. Phosphatidylglycerophosphate transport via ABC system (n-C18:0, periplasm) (PGP180abcpp)
   ATP [cytosol] + H2O [cytosol] + Phosphatidylglycerophosphate (dioctadecanoyl, n-C18:0) [cytosol] => ADP [cytosol] + H+ [cytosol] + Phosphate [cytosol] + Phosphatidylglycerophosphate (dioctadecanoyl, n-C18:0) [periplasm]
   Genes: WP_031496964.1 or WP_031497415.1

75. Phosphatidylglycerophosphate transport via ABC system (n-C18:1, periplasm) (PGP181abcpp)
   ATP [cytosol] + H2O [cytosol] + Phosphatidylglycerophosphate (dioctadec-11-enoyl, n-C18:1) [cytosol] => ADP [cytosol] + H+ [cytosol] + Phosphate [cytosol] + Phosphatidylglycerophosphate (dioctadec-11-enoyl, n-C18:1) [periplasm]
   Genes: WP_031496964.1 or WP_031497415.1

76. Inorganic diphosphatase (one proton translocation) (periplasm) (PPA_1pp), EC 3.6.1.1
   H2O [cytosol] + Diphosphate [cytosol] => 2 Phosphate [cytosol] + H+ [periplasm]
   Genes: WP_080508141.1

77. H+/Propionate symporter (periplasm) (PPAt2pp)
   H+ [periplasm] + Propionate (n-C3:0) [periplasm] => H+ [cytosol] + Propionate (n-C3:0) [cytosol]

78. Putrescine transport via ABC system (periplasm) (PTRCabcpp), EC 3.6.3.31
   ATP [cytosol] + H2O [cytosol] + Putrescine [periplasm] => ADP [cytosol] + H+ [cytosol] + Phosphate [cytosol] + Putrescine [cytosol]
   Genes: WP_031496993.1 and WP_035957711.1 and WP_035957715.1 and WP_051670587.1

79. Putrescine transport in via proton symport (PTRCt2pp)
   H+ [periplasm] + Putrescine [periplasm] => H+ [cytosol] + Putrescine [cytosol]
   Genes: WP_080507700.1

80. D-ribose transport via ABC system (periplasm) (RIBabcpp), EC 3.6.3.17
   ATP [cytosol] + H2O [cytosol] + D-Ribose [periplasm] => ADP [cytosol] + H+ [cytosol] + Phosphate [cytosol] + D-Ribose [cytosol]
   Genes: WP_080507745.1

81. Salmochelin S4 transport via ABC system periplasm (SALCHS4abcpp)
   ATP [cytosol] + H2O [cytosol] + Salmochelin-S4 [cytosol] => ADP [cytosol] + H+ [cytosol] + Phosphate [cytosol] + Salmochelin-S4 [periplasm]
   Genes: WP_031498971.1

82. Shikimate transport in via proton symport (periplasm) (SKMt2pp)
   H+ [periplasm] + Shikimate [periplasm] => H+ [cytosol] + Shikimate [cytosol]

83. Sulfoacetate transport via ABC system (periplasm) (SULFACabcpp)
   ATP [cytosol] + H2O [cytosol] + Sulfoacetate [periplasm] => ADP [cytosol] + H+ [cytosol] + Phosphate [cytosol] + Sulfoacetate [cytosol]

84. D Tartrate facilitated transport periplasm (TARTRDtpp)
   D-tartrate [periplasm] <=> D-tartrate [cytosol]

85. Taurine transport via ABC system (periplasm) (TAURabcpp), EC 3.6.3.36
   ATP [cytosol] + H2O [cytosol] + Taurine [periplasm] => ADP [cytosol] + H+ [cytosol] + Phosphate [cytosol] + Taurine [cytosol]

86. Urea transport via facilitate diffusion (periplasm) (UREAtpp)
   Urea [periplasm] <=> Urea [cytosol]
   Genes: WP_031500400.1 or WP_080507992.1

87. L-xylulose transport in via proton symport (periplasm) (XYLUt2pp)
   H+ [periplasm] + L-Xylulose [periplasm] => H+ [cytosol] + L-Xylulose [cytosol]

88. Arsenate reversible transport via symport (periplasm) (ASO4rt2rpp)
   H+ [periplasm] + Arsenate [periplasm] <=> Arsenate [cytosol] + H+ [cytosol]
   Genes: WP_031495667.1

89. Arsenate transporter via sodium antiport (periplasm) (ASO4t4pp)
   Arsenate [cytosol] + Sodium [periplasm] => Sodium [cytosol] + Arsenate [periplasm]
   Genes: WP_031497806.1

90. Cadmium (Cd+2) transport out via proton antiport (periplasm) (CD2t4pp)
   Cadmium [cytosol] + H+ [periplasm] + Potassium [periplasm] => H+ [cytosol] + Potassium [cytosol] + Cadmium [periplasm]
   Genes: WP_031495328.1 and WP_031495889.1 and WP_031496778.1 and WP_031500343.1

91. Ammonium transport out via K+ antiport (periplasm) (NH4t4pp)
   Potassium [cytosol] + Ammonium [periplasm] => Ammonium [cytosol] + Potassium [periplasm]
   Genes: WP_031497519.1

92. Cobalt transport out via proton antiporter (periplasm) (COBALTt4pp)
   Co2+ [cytosol] + H+ [periplasm] + Potassium [periplasm] => H+ [cytosol] + Potassium [cytosol] + Co2+ [periplasm]
   Genes: WP_031495328.1 and WP_031495889.1 and WP_031496778.1 and WP_031500343.1

93. Iron(II) transport out via antiport (periplasm) (FE2t4pp)
   Fe2+ [cytosol] + H+ [periplasm] + Potassium [periplasm] => H+ [cytosol] + Potassium [cytosol] + Fe2+ [periplasm]
   Genes: WP_031495328.1 and WP_031495889.1 and WP_031496778.1 and WP_031500343.1

94. Nickel transport out via antiport (periplasm) (NI2t4pp)
   Nickel [cytosol] + H+ [periplasm] + Potassium [periplasm] => H+ [cytosol] + Potassium [cytosol] + Nickel [periplasm]
   Genes: WP_031495328.1 and WP_031495889.1 and WP_031496778.1 and WP_031500343.1

95. Zinc transport out via antiport (periplasm) (ZN2t4pp)
   Zinc [cytosol] + H+ [periplasm] + Potassium [periplasm] => H+ [cytosol] + Potassium [cytosol] + Zinc [periplasm]
   Genes: WP_031495328.1 and WP_031495889.1 and WP_031496778.1 and WP_031500343.1

96. Indole transport via proton symport, irreversible (periplasm) (INDOLEt2pp)
   H+ [cytosol] + Indole [cytosol] => H+ [periplasm] + Indole [periplasm]
   Genes: WP_051670141.1 or WP_080508108.1 or (WP_031498949.1 and WP_080508108.1) or (WP_031496606.1 and WP_031498949.1 and WP_080508108.1) or (WP_031496606.1 and WP_080508107.1 and WP_080508108.1)

97. Indole transport via proton symport, reversible (periplasm) (INDOLEt2rpp)
   H+ [periplasm] + Indole [periplasm] <=> H+ [cytosol] + Indole [cytosol]

98. Spermidine transport via ABC system (periplasm) (SPMDabcpp), EC 3.6.3.31
   ATP [cytosol] + H2O [cytosol] + Spermidine [periplasm] => ADP [cytosol] + H+ [cytosol] + Phosphate [cytosol] + Spermidine [cytosol]
   Genes: WP_031496993.1 and WP_035957711.1 and WP_035957715.1 and WP_051670587.1

99. Spermidine transport out via proton antiport (periplasm) (SPMDt3pp)
   Spermidine [cytosol] + H+ [periplasm] => H+ [cytosol] + Spermidine [periplasm]
   Genes: WP_031499905.1

100. L-threonine efflux transport via proton antiport (periplasm) (THRt2pp)
   L-Threonine [cytosol] + H+ [periplasm] => H+ [cytosol] + L-Threonine [periplasm]
   Genes: WP_080507962.1

101. L-threonine reversible transport via proton symport (periplasm) (THRt2rpp)
   H+ [periplasm] + L-Threonine [periplasm] <=> H+ [cytosol] + L-Threonine [cytosol]

Genes: WP_031498255.1, WP_080507492.1, WP_031498767.1, WP_031497806.1, WP_031496352.1, WP_031495667.1, WP_051670656.1, WP_031495328.1, WP_031495889.1, WP_031496778.1, WP_031500343.1, WP_080508104.1, WP_031500414.1, WP_051670382.1, WP_080508058.1, WP_031496434.1, WP_031499596.1, WP_080508166.1, WP_031498960.1, WP_031500400.1, WP_035958798.1, WP_031498383.1, WP_051670141.1, WP_080508108.1, WP_031498949.1, WP_031496606.1, WP_080508107.1, WP_051670748.1, WP_080508205.1, WP_031496964.1, WP_031497415.1, WP_031497519.1, WP_031500984.1, WP_080508141.1, WP_031496993.1, WP_035957711.1, WP_035957715.1, WP_051670587.1, WP_080507700.1, WP_080507745.1, WP_031498971.1, WP_031499905.1, WP_080507962.1, WP_080507992.1